Clusters of the STRING functional association network
Organism: Microstroma glucosiphilum
Each line gives the genes, then the name.

BCV69DRAFT_310470, BCV69DRAFT_310824, BCV69DRAFT_281061, BCV69DRAFT_296559, BCV69DRAFT_244048 -> VCP-NPL4-UFD1 AAA ATPase complex, and PUL domain
BCV69DRAFT_287495, BCV69DRAFT_282203, BCV69DRAFT_284441, BCV69DRAFT_296459, BCV69DRAFT_281018 -> UBX domain, and KEAP1-NFE2L2 pathway
BCV69DRAFT_63688, BCV69DRAFT_218332, BCV69DRAFT_298522, BCV69DRAFT_153317, BCV69DRAFT_300082, BCV69DRAFT_297640, BCV69DRAFT_256705, BCV69DRAFT_281909, BCV69DRAFT_286495, BCV69DRAFT_245656 -> Sel1-like repeat, and Derlin
BCV69DRAFT_63688, BCV69DRAFT_218332, BCV69DRAFT_153317, BCV69DRAFT_300082, BCV69DRAFT_281909 -> Derlin, and Glucosidase II beta subunit-like protein
BCV69DRAFT_69445, BCV69DRAFT_277804, BCV69DRAFT_298437, BCV69DRAFT_268519, BCV69DRAFT_254792 -> Ubiquitin specific protease, conserved site
BCV69DRAFT_274819, BCV69DRAFT_295607, BCV69DRAFT_263791, BCV69DRAFT_55267, BCV69DRAFT_251086, BCV69DRAFT_55469, BCV69DRAFT_313411, BCV69DRAFT_283528, BCV69DRAFT_300459, BCV69DRAFT_290441, BCV69DRAFT_250755, BCV69DRAFT_312573, BCV69DRAFT_248407, BCV69DRAFT_184304, BCV69DRAFT_312721, BCV69DRAFT_284517, BCV69DRAFT_249032, BCV69DRAFT_314126, BCV69DRAFT_283065, BCV69DRAFT_247801, BCV69DRAFT_168824, BCV69DRAFT_184305, BCV69DRAFT_282210, BCV69DRAFT_281828, BCV69DRAFT_281949, BCV69DRAFT_298282, BCV69DRAFT_269260, BCV69DRAFT_282366, BCV69DRAFT_267844, BCV69DRAFT_246606, BCV69DRAFT_146288, BCV69DRAFT_246721, BCV69DRAFT_246240, BCV69DRAFT_241156, BCV69DRAFT_296654, BCV69DRAFT_280318, BCV69DRAFT_106245, BCV69DRAFT_297073, BCV69DRAFT_236210, BCV69DRAFT_310372, BCV69DRAFT_280894, BCV69DRAFT_280925, BCV69DRAFT_282078, BCV69DRAFT_289378, BCV69DRAFT_276862, BCV69DRAFT_243762, BCV69DRAFT_264734, BCV69DRAFT_291706, BCV69DRAFT_281740, BCV69DRAFT_279970, BCV69DRAFT_310297, BCV69DRAFT_22791, BCV69DRAFT_245602, BCV69DRAFT_92343, BCV69DRAFT_309444, BCV69DRAFT_310428, BCV69DRAFT_280044, BCV69DRAFT_12374, BCV69DRAFT_279802, BCV69DRAFT_309828 -> Sister chromatid segregation, and Anaphase-promoting complex
BCV69DRAFT_274819, BCV69DRAFT_263791, BCV69DRAFT_283528, BCV69DRAFT_290441, BCV69DRAFT_250755, BCV69DRAFT_312573, BCV69DRAFT_184304, BCV69DRAFT_284517, BCV69DRAFT_249032, BCV69DRAFT_314126, BCV69DRAFT_247801, BCV69DRAFT_168824, BCV69DRAFT_184305, BCV69DRAFT_282210, BCV69DRAFT_281828, BCV69DRAFT_269260, BCV69DRAFT_267844, BCV69DRAFT_146288, BCV69DRAFT_246721, BCV69DRAFT_246240, BCV69DRAFT_241156, BCV69DRAFT_296654, BCV69DRAFT_280318, BCV69DRAFT_106245, BCV69DRAFT_297073, BCV69DRAFT_236210, BCV69DRAFT_310372, BCV69DRAFT_280894, BCV69DRAFT_282078, BCV69DRAFT_276862, BCV69DRAFT_243762, BCV69DRAFT_264734, BCV69DRAFT_291706, BCV69DRAFT_281740, BCV69DRAFT_310297, BCV69DRAFT_92343, BCV69DRAFT_309444, BCV69DRAFT_280044, BCV69DRAFT_12374, BCV69DRAFT_309828 -> Anaphase-promoting complex, and Mitotic Spindle Checkpoint
BCV69DRAFT_263791, BCV69DRAFT_283528, BCV69DRAFT_250755, BCV69DRAFT_184304, BCV69DRAFT_284517, BCV69DRAFT_247801, BCV69DRAFT_168824, BCV69DRAFT_184305, BCV69DRAFT_267844, BCV69DRAFT_146288, BCV69DRAFT_246721, BCV69DRAFT_246240, BCV69DRAFT_241156, BCV69DRAFT_296654, BCV69DRAFT_280318, BCV69DRAFT_297073, BCV69DRAFT_236210, BCV69DRAFT_310372, BCV69DRAFT_280894, BCV69DRAFT_282078, BCV69DRAFT_243762, BCV69DRAFT_281740, BCV69DRAFT_309444, BCV69DRAFT_280044, BCV69DRAFT_12374 -> Anaphase-promoting complex, and Cyclin
BCV69DRAFT_263791, BCV69DRAFT_250755, BCV69DRAFT_184304, BCV69DRAFT_247801, BCV69DRAFT_168824, BCV69DRAFT_184305, BCV69DRAFT_267844, BCV69DRAFT_146288, BCV69DRAFT_246721, BCV69DRAFT_246240, BCV69DRAFT_241156, BCV69DRAFT_296654, BCV69DRAFT_297073, BCV69DRAFT_310372, BCV69DRAFT_282078, BCV69DRAFT_243762, BCV69DRAFT_281740, BCV69DRAFT_309444, BCV69DRAFT_280044 -> Anaphase-promoting complex, and Inactivation of APC/C via direct inhibition of the APC/C complex
BCV69DRAFT_263791, BCV69DRAFT_267844, BCV69DRAFT_246721, BCV69DRAFT_296654, BCV69DRAFT_282078, BCV69DRAFT_281740 -> Protein K11-linked ubiquitination, and Cullin family protein binding
BCV69DRAFT_250755, BCV69DRAFT_241156, BCV69DRAFT_297073, BCV69DRAFT_310372, BCV69DRAFT_280044 -> Inactivation of APC/C via direct inhibition of the APC/C complex, and The WD repeat Cdc20/Fizzy family
BCV69DRAFT_283528, BCV69DRAFT_284517, BCV69DRAFT_236210, BCV69DRAFT_280894, BCV69DRAFT_12374 -> Cyclin, and Positive regulation of cyclin-dependent protein kinase activity
BCV69DRAFT_274819, BCV69DRAFT_290441, BCV69DRAFT_312573, BCV69DRAFT_249032, BCV69DRAFT_314126, BCV69DRAFT_282210, BCV69DRAFT_281828, BCV69DRAFT_269260, BCV69DRAFT_276862, BCV69DRAFT_291706, BCV69DRAFT_310297, BCV69DRAFT_92343 -> Kinesin motor domain, and Ndc80 complex
BCV69DRAFT_290441, BCV69DRAFT_312573, BCV69DRAFT_314126, BCV69DRAFT_291706, BCV69DRAFT_310297 -> Microtubule depolymerization, and Cortical microtubule
BCV69DRAFT_295607, BCV69DRAFT_55267, BCV69DRAFT_251086, BCV69DRAFT_55469, BCV69DRAFT_313411, BCV69DRAFT_300459, BCV69DRAFT_248407, BCV69DRAFT_312721, BCV69DRAFT_283065, BCV69DRAFT_281949, BCV69DRAFT_298282, BCV69DRAFT_282366, BCV69DRAFT_246606, BCV69DRAFT_280925, BCV69DRAFT_289378, BCV69DRAFT_279970, BCV69DRAFT_22791, BCV69DRAFT_245602, BCV69DRAFT_310428, BCV69DRAFT_279802 -> SUMOylation of DNA damage response and repair proteins, and Condensin complex
BCV69DRAFT_295607, BCV69DRAFT_55267, BCV69DRAFT_55469, BCV69DRAFT_313411, BCV69DRAFT_248407, BCV69DRAFT_283065, BCV69DRAFT_281949, BCV69DRAFT_298282, BCV69DRAFT_280925, BCV69DRAFT_289378, BCV69DRAFT_279970, BCV69DRAFT_22791, BCV69DRAFT_245602, BCV69DRAFT_310428 -> Cohesin complex, and Condensin complex
BCV69DRAFT_313411, BCV69DRAFT_283065, BCV69DRAFT_298282, BCV69DRAFT_289378, BCV69DRAFT_22791 -> Mitotic cohesin complex, and Cohesin loading
BCV69DRAFT_248407, BCV69DRAFT_281949, BCV69DRAFT_280925, BCV69DRAFT_279970, BCV69DRAFT_310428 -> Condensin complex
BCV69DRAFT_251086, BCV69DRAFT_300459, BCV69DRAFT_312721, BCV69DRAFT_282366, BCV69DRAFT_246606 -> Smc5-Smc6 complex
BCV69DRAFT_273733, BCV69DRAFT_249012, BCV69DRAFT_280487, BCV69DRAFT_280547, BCV69DRAFT_280767, BCV69DRAFT_279485, BCV69DRAFT_280661 -> Mixed, incl. Apoptotic factor-mediated response, and Histone kinase activity
BCV69DRAFT_295581, BCV69DRAFT_301385, BCV69DRAFT_82754, BCV69DRAFT_301059, BCV69DRAFT_301775, BCV69DRAFT_314490, BCV69DRAFT_291314, BCV69DRAFT_284712, BCV69DRAFT_314370, BCV69DRAFT_284550, BCV69DRAFT_251955, BCV69DRAFT_52215, BCV69DRAFT_262473, BCV69DRAFT_285128, BCV69DRAFT_278619, BCV69DRAFT_303645, BCV69DRAFT_272660, BCV69DRAFT_300724, BCV69DRAFT_314206, BCV69DRAFT_271650, BCV69DRAFT_283465, BCV69DRAFT_203507, BCV69DRAFT_284148, BCV69DRAFT_290475, BCV69DRAFT_283070, BCV69DRAFT_282937, BCV69DRAFT_299487, BCV69DRAFT_260267, BCV69DRAFT_299566, BCV69DRAFT_282457, BCV69DRAFT_298769, BCV69DRAFT_284259, BCV69DRAFT_282780, BCV69DRAFT_282524, BCV69DRAFT_246892, BCV69DRAFT_290259, BCV69DRAFT_298231, BCV69DRAFT_271867, BCV69DRAFT_257718, BCV69DRAFT_311051, BCV69DRAFT_140803, BCV69DRAFT_311187, BCV69DRAFT_281712, BCV69DRAFT_162174, BCV69DRAFT_297749, BCV69DRAFT_280398, BCV69DRAFT_280504, BCV69DRAFT_296858, BCV69DRAFT_255760, BCV69DRAFT_245381, BCV69DRAFT_279473, BCV69DRAFT_254931, BCV69DRAFT_20316, BCV69DRAFT_297224, BCV69DRAFT_296558, BCV69DRAFT_280862, BCV69DRAFT_19733, BCV69DRAFT_279920 -> Mixed, incl. Nuclear pore, and Importin-beta, N-terminal domain
BCV69DRAFT_295581, BCV69DRAFT_301385, BCV69DRAFT_82754, BCV69DRAFT_301059, BCV69DRAFT_301775, BCV69DRAFT_314490, BCV69DRAFT_291314, BCV69DRAFT_284712, BCV69DRAFT_284550, BCV69DRAFT_251955, BCV69DRAFT_52215, BCV69DRAFT_262473, BCV69DRAFT_285128, BCV69DRAFT_303645, BCV69DRAFT_272660, BCV69DRAFT_300724, BCV69DRAFT_314206, BCV69DRAFT_271650, BCV69DRAFT_203507, BCV69DRAFT_290475, BCV69DRAFT_283070, BCV69DRAFT_299487, BCV69DRAFT_260267, BCV69DRAFT_299566, BCV69DRAFT_282457, BCV69DRAFT_298769, BCV69DRAFT_284259, BCV69DRAFT_282524, BCV69DRAFT_246892, BCV69DRAFT_298231, BCV69DRAFT_271867, BCV69DRAFT_257718, BCV69DRAFT_311051, BCV69DRAFT_140803, BCV69DRAFT_281712, BCV69DRAFT_162174, BCV69DRAFT_280398, BCV69DRAFT_296858, BCV69DRAFT_255760, BCV69DRAFT_245381, BCV69DRAFT_279473, BCV69DRAFT_254931, BCV69DRAFT_20316, BCV69DRAFT_297224, BCV69DRAFT_296558, BCV69DRAFT_280862, BCV69DRAFT_19733, BCV69DRAFT_279920 -> Nuclear pore, and Importin-beta, N-terminal domain
BCV69DRAFT_301385, BCV69DRAFT_301059, BCV69DRAFT_301775, BCV69DRAFT_314490, BCV69DRAFT_291314, BCV69DRAFT_284712, BCV69DRAFT_284550, BCV69DRAFT_251955, BCV69DRAFT_52215, BCV69DRAFT_262473, BCV69DRAFT_285128, BCV69DRAFT_303645, BCV69DRAFT_272660, BCV69DRAFT_300724, BCV69DRAFT_271650, BCV69DRAFT_203507, BCV69DRAFT_283070, BCV69DRAFT_299487, BCV69DRAFT_260267, BCV69DRAFT_299566, BCV69DRAFT_298769, BCV69DRAFT_284259, BCV69DRAFT_246892, BCV69DRAFT_298231, BCV69DRAFT_311051, BCV69DRAFT_140803, BCV69DRAFT_281712, BCV69DRAFT_280398, BCV69DRAFT_296858, BCV69DRAFT_245381, BCV69DRAFT_279473, BCV69DRAFT_297224, BCV69DRAFT_296558, BCV69DRAFT_19733, BCV69DRAFT_279920 -> Nuclear pore, and Postmitotic nuclear pore complex (NPC) reformation
BCV69DRAFT_301775, BCV69DRAFT_314490, BCV69DRAFT_291314, BCV69DRAFT_284712, BCV69DRAFT_284550, BCV69DRAFT_251955, BCV69DRAFT_52215, BCV69DRAFT_262473, BCV69DRAFT_285128, BCV69DRAFT_303645, BCV69DRAFT_300724, BCV69DRAFT_271650, BCV69DRAFT_283070, BCV69DRAFT_299487, BCV69DRAFT_260267, BCV69DRAFT_298769, BCV69DRAFT_284259, BCV69DRAFT_246892, BCV69DRAFT_298231, BCV69DRAFT_311051, BCV69DRAFT_140803, BCV69DRAFT_281712, BCV69DRAFT_280398, BCV69DRAFT_296858, BCV69DRAFT_279473, BCV69DRAFT_297224, BCV69DRAFT_296558, BCV69DRAFT_19733, BCV69DRAFT_279920 -> Nuclear pore, and Postmitotic nuclear pore complex (NPC) reformation
BCV69DRAFT_301775, BCV69DRAFT_314490, BCV69DRAFT_291314, BCV69DRAFT_284712, BCV69DRAFT_284550, BCV69DRAFT_251955, BCV69DRAFT_52215, BCV69DRAFT_262473, BCV69DRAFT_285128, BCV69DRAFT_303645, BCV69DRAFT_300724, BCV69DRAFT_271650, BCV69DRAFT_283070, BCV69DRAFT_260267, BCV69DRAFT_298769, BCV69DRAFT_284259, BCV69DRAFT_311051, BCV69DRAFT_140803, BCV69DRAFT_281712, BCV69DRAFT_296858, BCV69DRAFT_279473, BCV69DRAFT_296558, BCV69DRAFT_19733, BCV69DRAFT_279920 -> Nuclear pore, and Postmitotic nuclear pore complex (NPC) reformation
BCV69DRAFT_314490, BCV69DRAFT_284712, BCV69DRAFT_284550, BCV69DRAFT_52215, BCV69DRAFT_262473, BCV69DRAFT_285128, BCV69DRAFT_303645, BCV69DRAFT_271650, BCV69DRAFT_260267, BCV69DRAFT_298769, BCV69DRAFT_311051, BCV69DRAFT_140803, BCV69DRAFT_281712, BCV69DRAFT_279473, BCV69DRAFT_296558, BCV69DRAFT_19733 -> Structural constituent of nuclear pore
BCV69DRAFT_284712, BCV69DRAFT_52215, BCV69DRAFT_262473, BCV69DRAFT_285128, BCV69DRAFT_311051, BCV69DRAFT_140803, BCV69DRAFT_281712, BCV69DRAFT_279473, BCV69DRAFT_296558, BCV69DRAFT_19733 -> Structural constituent of nuclear pore
BCV69DRAFT_311051, BCV69DRAFT_140803, BCV69DRAFT_279473, BCV69DRAFT_296558, BCV69DRAFT_19733 -> Nuclear pore inner ring, and NLS-bearing protein import into nucleus
BCV69DRAFT_284712, BCV69DRAFT_52215, BCV69DRAFT_262473, BCV69DRAFT_285128, BCV69DRAFT_281712 -> Nuclear pore outer ring, and Nuclear matrix
BCV69DRAFT_314490, BCV69DRAFT_284550, BCV69DRAFT_303645, BCV69DRAFT_271650, BCV69DRAFT_260267 -> Nuclear RNA export factor complex, and Structural constituent of nuclear pore
BCV69DRAFT_87831, BCV69DRAFT_274427, BCV69DRAFT_285648, BCV69DRAFT_264221, BCV69DRAFT_284680, BCV69DRAFT_284708, BCV69DRAFT_64833, BCV69DRAFT_53065, BCV69DRAFT_288123, BCV69DRAFT_284384, BCV69DRAFT_284556, BCV69DRAFT_278247, BCV69DRAFT_299852, BCV69DRAFT_261513, BCV69DRAFT_76067, BCV69DRAFT_282984, BCV69DRAFT_199815, BCV69DRAFT_294019, BCV69DRAFT_248821, BCV69DRAFT_282145, BCV69DRAFT_300329, BCV69DRAFT_241869, BCV69DRAFT_289769, BCV69DRAFT_93208, BCV69DRAFT_299097, BCV69DRAFT_282416, BCV69DRAFT_111985, BCV69DRAFT_95240, BCV69DRAFT_247638, BCV69DRAFT_279991, BCV69DRAFT_275404, BCV69DRAFT_244460 -> Mixed, incl. Protein deacylation, and Amine oxidase
BCV69DRAFT_301775, BCV69DRAFT_291314, BCV69DRAFT_251955, BCV69DRAFT_283070, BCV69DRAFT_296858, BCV69DRAFT_279920 -> Mixed, incl. Ran binding protein RanBP1-like, and Protein export from nucleus
BCV69DRAFT_87831, BCV69DRAFT_285648, BCV69DRAFT_264221, BCV69DRAFT_284708, BCV69DRAFT_64833, BCV69DRAFT_288123, BCV69DRAFT_284384, BCV69DRAFT_278247, BCV69DRAFT_261513, BCV69DRAFT_76067, BCV69DRAFT_199815, BCV69DRAFT_294019, BCV69DRAFT_282145, BCV69DRAFT_300329, BCV69DRAFT_241869, BCV69DRAFT_299097, BCV69DRAFT_282416, BCV69DRAFT_95240, BCV69DRAFT_247638, BCV69DRAFT_279991, BCV69DRAFT_275404, BCV69DRAFT_244460 -> Mixed, incl. Protein deacylation, and NAD(P)-binding Rossmann-like domain
BCV69DRAFT_295581, BCV69DRAFT_314206, BCV69DRAFT_290475, BCV69DRAFT_282524, BCV69DRAFT_257718, BCV69DRAFT_162174, BCV69DRAFT_255760, BCV69DRAFT_280862 -> Importin-beta, N-terminal domain, and NLS-bearing protein import into nucleus
BCV69DRAFT_285648, BCV69DRAFT_264221, BCV69DRAFT_284708, BCV69DRAFT_64833, BCV69DRAFT_288123, BCV69DRAFT_284384, BCV69DRAFT_261513, BCV69DRAFT_76067, BCV69DRAFT_199815, BCV69DRAFT_282145, BCV69DRAFT_300329, BCV69DRAFT_241869, BCV69DRAFT_282416, BCV69DRAFT_247638, BCV69DRAFT_279991, BCV69DRAFT_275404, BCV69DRAFT_244460 -> Histone deacetylation, and Histone deacetylase domain
BCV69DRAFT_314370, BCV69DRAFT_278619, BCV69DRAFT_284148, BCV69DRAFT_282937, BCV69DRAFT_282780, BCV69DRAFT_311187, BCV69DRAFT_297749, BCV69DRAFT_280504 -> Mixed, incl. Nuclear inner membrane, and Nuclear pore organization
BCV69DRAFT_285648, BCV69DRAFT_64833, BCV69DRAFT_199815, BCV69DRAFT_282416, BCV69DRAFT_244460 -> Rpd3S/Clr6-CII complex, and Histone deacetylase domain
BCV69DRAFT_285442, BCV69DRAFT_285342, BCV69DRAFT_299604, BCV69DRAFT_306785, BCV69DRAFT_297729 -> Csn12 family, and SAC3/GANP family
BCV69DRAFT_285639, BCV69DRAFT_279249, BCV69DRAFT_58931, BCV69DRAFT_262445, BCV69DRAFT_252196, BCV69DRAFT_284438, BCV69DRAFT_283279, BCV69DRAFT_283234, BCV69DRAFT_282264, BCV69DRAFT_287275, BCV69DRAFT_281128, BCV69DRAFT_246559, BCV69DRAFT_282136, BCV69DRAFT_266052, BCV69DRAFT_296213, BCV69DRAFT_296240, BCV69DRAFT_279425, BCV69DRAFT_264967 -> Mixed, incl. Oxysterol-binding protein, and Endoplasmic reticulum-plasma membrane tethering
BCV69DRAFT_262445, BCV69DRAFT_252196, BCV69DRAFT_284438, BCV69DRAFT_283279, BCV69DRAFT_283234, BCV69DRAFT_282264, BCV69DRAFT_281128, BCV69DRAFT_246559, BCV69DRAFT_296240, BCV69DRAFT_279425, BCV69DRAFT_264967 -> Oxysterol-binding protein, and Endoplasmic reticulum-plasma membrane tethering
